Lipoprotein biosynthesis (signal peptide cleavage) in Glaciihabitans arcticus

Class: Protein modification. Proteins placed by automatic annotation (unreviewed entries).

Other members. Genes: lspA (EYE40_03625, A0A4Q9GUR6)
